L-leucine biosynthesis in Frankia canadensis

Class: Amino-acid biosynthesis. Proteins placed by automatic annotation (unreviewed entries).

Sub-pathway: L-leucine from 3-methyl-2-oxobutanoate
Step 1 of 4: 2-isopropylmalate synthase (EC 2.3.3.13). Genes: leuA (FRACA_110019, A0A2I2KJ67), leuA (FRACA_200041, A0A2I2KQ55)
  3-methyl-2-oxobutanoate + acetyl-CoA + H2O = (2S)-2-isopropylmalate + CoA + H(+) [RHEA:21524]
Step 2 of 4: 3-isopropylmalate dehydratase (EC 4.2.1.33). Genes: leuD (FRACA_110035, A0A2I2KJ80), leuC (FRACA_110034, A0A2I2KJ86)
  (2R,3S)-3-isopropylmalate = (2S)-2-isopropylmalate [RHEA:32287]
Step 4 of 4: branched-chain-amino-acid transaminase (EC 2.6.1.42). Genes: ilvE (FRACA_110023, A0A2I2KJ62)
  L-isoleucine + 2-oxoglutarate = (S)-3-methyl-2-oxopentanoate + L-glutamate [RHEA:24801]
  L-leucine + 2-oxoglutarate = 4-methyl-2-oxopentanoate + L-glutamate [RHEA:18321]
  L-valine + 2-oxoglutarate = 3-methyl-2-oxobutanoate + L-glutamate [RHEA:24813]
